IMP biosynthesis via de novo pathway in Microcella frigidaquae

Class: Purine metabolism. Proteins placed by automatic annotation (unreviewed entries).

Sub-pathway: 5-amino-1-(5-phospho-D-ribosyl)imidazole from N(2)-formyl-N(1)-(5-phospho-D-ribosyl)glycinamide
Step 1 of 2: phosphoribosylformylglycinamidine synthase (EC 6.3.5.3). Genes: purS (BJ959_001638, A0A840XI17), purL (BJ959_001633, A0A840XMT5)
  N(2)-formyl-N(1)-(5-phospho-beta-D-ribosyl)glycinamide + L-glutamine + ATP + H2O = 2-formamido-N(1)-(5-O-phospho-beta-D-ribosyl)acetamidine + L-glutamate + ADP + phosphate + H(+) [RHEA:17129]
Step 1 of 2: phosphoribosylformylglycinamidine synthase (EC 6.3.5.3); glutaminase (EC 3.5.1.2). Genes: purQ (BJ959_001637, A0A840X7C3)
  N(2)-formyl-N(1)-(5-phospho-beta-D-ribosyl)glycinamide + L-glutamine + ATP + H2O = 2-formamido-N(1)-(5-O-phospho-beta-D-ribosyl)acetamidine + L-glutamate + ADP + phosphate + H(+) [RHEA:17129]
  L-glutamine + H2O = L-glutamate + NH4(+) [RHEA:15889]
Step 2 of 2: phosphoribosylformylglycinamidine cyclo-ligase (EC 6.3.3.1). Genes: purM (BJ959_001649, A0A840X6I8)
  2-formamido-N(1)-(5-O-phospho-beta-D-ribosyl)acetamidine + ATP = 5-amino-1-(5-phospho-beta-D-ribosyl)imidazole + ADP + phosphate + H(+) [RHEA:23032]

Sub-pathway: 5-amino-1-(5-phospho-D-ribosyl)imidazole-4-carboxylate from 5-amino-1-(5-phospho-D-ribosyl)imidazole (N5-CAIR route)
Step 1 of 2: 5-(carboxyamino)imidazole ribonucleotide synthase (EC 6.3.4.18). Genes: purK (BJ959_002001, A0A840XBT9)
  5-amino-1-(5-phospho-beta-D-ribosyl)imidazole + hydrogencarbonate + ATP = 5-carboxyamino-1-(5-phospho-D-ribosyl)imidazole + ADP + phosphate + 2 H(+) [RHEA:19317]
Step 2 of 2: 5-(carboxyamino)imidazole ribonucleotide mutase (EC 5.4.99.18). Genes: purE (BJ959_002002, A0A840XJP2)
  5-carboxyamino-1-(5-phospho-D-ribosyl)imidazole + H(+) = 5-amino-1-(5-phospho-D-ribosyl)imidazole-4-carboxylate [RHEA:13193]

Sub-pathway: 5-amino-1-(5-phospho-D-ribosyl)imidazole-4-carboxamide from 5-amino-1-(5-phospho-D-ribosyl)imidazole-4-carboxylate
Step 1 of 2: phosphoribosylaminoimidazolesuccinocarboxamide synthase (EC 6.3.2.6). Genes: purC (BJ959_001644, A0A840XNG3)
  5-amino-1-(5-phospho-D-ribosyl)imidazole-4-carboxylate + L-aspartate + ATP = (2S)-2-[5-amino-1-(5-phospho-beta-D-ribosyl)imidazole-4-carboxamido]succinate + ADP + phosphate + 2 H(+) [RHEA:22628]

Sub-pathway: IMP from 5-formamido-1-(5-phospho-D-ribosyl)imidazole-4-carboxamide
Step 1 of 1: IMP cyclohydrolase (EC 3.5.4.10); phosphoribosylaminoimidazolecarboxamide formyltransferase (EC 2.1.2.3); phosphoribosylglycinamide formyltransferase 1 (EC 2.1.2.2). Genes: purH (BJ959_001207, A0A840X659)
  IMP + H2O = 5-formamido-1-(5-phospho-D-ribosyl)imidazole-4-carboxamide [RHEA:18445]
  (6R)-10-formyltetrahydrofolate + 5-amino-1-(5-phospho-beta-D-ribosyl)imidazole-4-carboxamide = 5-formamido-1-(5-phospho-D-ribosyl)imidazole-4-carboxamide + (6S)-5,6,7,8-tetrahydrofolate [RHEA:22192]
  N(1)-(5-phospho-beta-D-ribosyl)glycinamide + (6R)-10-formyltetrahydrofolate = N(2)-formyl-N(1)-(5-phospho-beta-D-ribosyl)glycinamide + (6S)-5,6,7,8-tetrahydrofolate + H(+) [RHEA:15053]

Sub-pathway: N(1)-(5-phospho-D-ribosyl)glycinamide from 5-phospho-alpha-D-ribose 1-diphosphate
Step 1 of 2: amidophosphoribosyltransferase (EC 2.4.2.14). Genes: purF (BJ959_001648, A0A840XI29)
  5-phospho-beta-D-ribosylamine + L-glutamate + diphosphate = 5-phospho-alpha-D-ribose 1-diphosphate + L-glutamine + H2O [RHEA:14905]
Step 2 of 2: phosphoribosylamine--glycine ligase (EC 6.3.4.13). Genes: purD (BJ959_001645, A0A840XQD4)
  5-phospho-beta-D-ribosylamine + glycine + ATP = N(1)-(5-phospho-beta-D-ribosyl)glycinamide + ADP + phosphate + H(+) [RHEA:17453]

Sub-pathway: formate from 10-formyl-5,6,7,8-tetrahydrofolate
Step 1 of 1: formyltetrahydrofolate deformylase (EC 3.5.1.10). Genes: purU (BJ959_001192, A0A840XHA7)
  (6R)-10-formyltetrahydrofolate + H2O = (6S)-5,6,7,8-tetrahydrofolate + formate + H(+) [RHEA:19833]
